L-phenylalanine biosynthesis in Kytococcus sedentarius DSM 20547

Class: Amino-acid biosynthesis. Proteins placed by automatic annotation (unreviewed entries).

Sub-pathway: phenylpyruvate from prephenate
Step 1 of 1: prephenate dehydratase (EC 4.2.1.51). Genes: Ksed_23140 (C7NF36)
  prephenate + H(+) = 3-phenylpyruvate + CO2 + H2O [RHEA:21648]
